EMBL GEMs Frankia elaeagni BMG5 12: Exchange and demand reactions
Organism: Frankia elaeagni BMG5 12
136 reactions.

Boundary reactions, extracellular space, both ways: (S)-Propane-1,2-diol; D-Glucose; H2O; H+; 2-Phosphoglycolate; L-Leucine; 3-Methylbutanoic acid; L-alanine-D-glutamate-meso-2,6-diaminoheptanedioate; 4-Hydroxybenzaldehyde; 4-Hydroxybenzoate; Chloride; 5-Methylthio-D-ribose; L-Arabinose; L Arabinitol; Acetaldehyde; Acetate; Choline; Phosphate; Acetyl-cystine-bimane; Ammonium; Acetamide; D-Alanine; L-Glutamine; Glycine; L-Serine; L-Arginine; AMP; Maltose; Amylose (n=300 repeat units, alpha-1,4-glc); N-Acetyl-D-glucosamine(anhydrous)N-Acetylmuramic acid; D Arabinose; Fe3+; L-Lysine; Potassium; Cellobiose; Methanol; Bimane; R R 2 3 Butanediol; Butanol; Butanesulfonate; Butanesulfonate; Butyrate (n-C4:0); Benzoate; Calcium; 1,5-Diaminopentane; Citrate; Magnesium; Mn2+; Co2+; Zinc; Formate; Oxalate; CO2; Cu2+; O2; Diacetyl; Decanoate (n-C10:0); 2-Dehydro-3-deoxy-D-gluconate; Dihydroxyacetone; D-Lactate; D-Serine; Hexadecenoate (n-C16:1); Octadecenoate (n-C18:1); Ethanolamine; Ethanesulfonate; Ethanesulfonate; Ethanol; H2; Fe2+; Enterochelin; D-Galactose; D-Glucuronate; Beta-1,3/1,4-glucan (Barley, n=6, Glc beta1->3,4 Glc); Beta-1,3/1,4-glucan (Barley, n=4, Glc beta1->3,4 Glc); Glycerol 3-phosphate; D-Glyceraldehyde; Glycine betaine; Glycogen (n=1500 repeat units) (glc alpha 1,4/6 glc); Glycerol; Hydrogen sulfide; Protoheme; Hexanesulfonate; 4-Hydroxyphenylacetate; Hypoxanthine; Taurine; Isobutyrate; L-Isoleucine; Isethionic acid; Isethionate; Lactose; L-Lactate; Laminaribiose; Laminarin (n=30 repeat units, beta -1,3 glc); Maltoheptaose; D-Mannose 6-phosphate; Methanesulfonate; NMN; Nitrite; N Ribosylnicotinamide C11H15N2O5; Nitrate; Nitric oxide; Undecaprenyl diphosphate galactose-rhamnose-mannose-abequose-acetyl; Octanoate (n-C8:0); Phenylacetic acid; Phthiocerol dimycocerosate A (Mtb); Propionate (n-C3:0); Pyridoxamine; Pyruvate; Sulfate; Urate; L-Valine; Spermidine; Urea; D-Ribose; L-Rhamnose; Salmochelin-S4; D-Sorbitol; Shikimate; Sulfur; Sulfoacetate; Sulfoacetate; D-tartrate; Trimethylamine; Trimethylamine N-oxide; Toluene; Trehalose; Thiosulfate; Tetradecenoate (n-C14:1); Xylan (4 backbone units, 1 glcur side chain); Xylotriose; D-Xylose; Xylobiose.
Boundary reactions, cytosol, leaves the system: P-Cresol; 5'-deoxyribose; Lipoate (protein bound); Siroheme.